Organism: Blastomyces parvus. Proteins placed by automatic annotation (unreviewed entries).

Member. Genes: GX51_07345 (A0A2B7WKV1)
  ATP + H2O = ADP + phosphate + H(+) [RHEA:13065]
Other members. Genes: MEF1 (GX51_00103, A0A2B7XMH2)

Pathway: polypeptide chain elongation (protein biosynthesis) in Blastomyces parvus.
